Thiamine biosynthesis in Anaerotruncus colihominis VE303-02

Genome GCF_023008305.1 (Clostridia); 7 of 11 orthologous groups present.

- ThiC, 4-amino-2-methyl-5-hydroxymethylpyrimidine (HMP) synthase ThiC (COG0422; EC 4.1.99.17): K5I23_RS03570 (WP_006873780.1, 434 aa)
- ThiD, Hydroxymethylpyrimidine/phosphomethylpyrimidine kinase (COG0351; EC 2.7.1.49;EC 2.7.4.7): K5I23_RS12855 (WP_006874981.1, 269 aa)
- ThiE, Thiamine monophosphate synthase (COG0352; EC 2.5.1.3): K5I23_RS12865 (WP_024730075.1, 213 aa)
- ThiI, Adenylyl- and sulfurtransferase ThiI (COG0301; EC 2.8.1.4): K5I23_RS08935 (WP_006876624.1, 389 aa)
- ThiH, 2-iminoacetate synthase ThiH (COG1060; EC 4.1.99.19): K5I23_RS01170 (WP_006874267.1, 470 aa)
- ThiM, Hydroxyethylthiazole kinase (COG2145; EC 2.7.1.50): K5I23_RS12870 (WP_006874978.1, 274 aa)
- ThiN, Thiamine pyrophosphokinase (COG1564; EC 2.7.6.2): K5I23_RS09755 (WP_024729679.1, 255 aa)
Not found in this genome: ThiS (COG2104), ThiG (COG2022), ThiL (COG0611), ThiR (COG1992)
